CoA synthesis in Corynebacterium pseudogenitalium ATCC 33035
Subsystem of AGORA2 Corynebacterium pseudogenitalium ATCC 33035, a genome-scale metabolic model of Corynebacterium pseudogenitalium ATCC 33035, version 2.01. It holds 9 reactions and 6 genes.

1. acyl-carrier protein synthase (ACPS1), EC 2.7.8.7
   apoprotein + CoA => acyl carrier protein + H+ + adenosine 3,5-bismonophosphate(4-)  (cytosol)

2. 2 dehydropantoate 2 reductase (DPRr), EC 1.1.1.169
   2-Dehydropantoate + H+ + NADPH <=> NADP+ + (R)-Pantoate  (cytosol)
   Genes: HMPREF0305_RS03370

3. pantothenate synthase (PANTS), EC 6.3.2.1
   beta-alanine + ATP + (R)-Pantoate => AMP + H+ + (R)-Pantothenate + Diphosphate  (cytosol)
   Genes: HMPREF0305_RS10485

4. Pantothenate Kinase (PNTK), EC 2.7.1.33
   ATP + (R)-Pantothenate => D-4-Phosphopantothenate + ADP + H+  (cytosol)
   Genes: HMPREF0305_RS04355

5. Phosphopantothenate-Cysteine Ligase (PPNCL3), EC 6.3.2.-, 6.3.2.5
   D-4-Phosphopantothenate + ATP + L-cysteine => N-((R)-4-Phosphopantothenoyl)-L-cysteine + AMP + H+ + Diphosphate  (cytosol)
   Genes: HMPREF0305_RS08065

6. Phosphopantothenoylcysteine Decarboxylase (PPCDC), EC 4.1.1.36
   N-((R)-4-Phosphopantothenoyl)-L-cysteine + H+ => CO2 + Pantetheine 4-phosphate  (cytosol)
   Genes: HMPREF0305_RS08065 and HMPREF0305_RS08065

7. Phosphopantetheine Adenylyltransferase (Ec 2.7.7.3) (PTPAT)
   ATP + H+ + Pantetheine 4-phosphate => Dephospho-CoA + Diphosphate  (cytosol)
   Genes: HMPREF0305_RS03190

8. Dephospho Coenzyme A Kinase (DPCOAK), EC 2.7.1.24
   ATP + Dephospho-CoA => ADP + CoA + H+  (cytosol)
   Genes: HMPREF0305_RS03115

9. (R)-4-Phosphopantothenate:L-Cysteine Ligase Ec:6.3.2.5 (r0671)
   D-4-Phosphopantothenate + CTP + L-cysteine => N-((R)-4-Phosphopantothenoyl)-L-cysteine + CMP + H+ + Diphosphate  (cytosol)
   Genes: HMPREF0305_RS08065